Pathway: Biotin metabolism - Haliaeetus albicilla (white-tailed eagle)
KEGG pathway hald00780
Organism: Haliaeetus albicilla (white-tailed eagle) (Eukaryotes > Animals > Birds > Accipitriformes)
The steps and any description are KEGG's general ones. This genome's genes are matched to them by orthology.
Class: Metabolism > Metabolism of cofactors and vitamins

[Reactions]
  Malonyl-[acp] methyl ester => 3-Ketoglutaryl-[acp] methyl ester. Malonyl-[acp] methyl ester + Malonyl-[acyl-carrier protein] <=> 3-Ketoglutaryl-[acp] methyl ester + CO2 + Acyl-carrier protein (R10115, EC 2.3.1.179). Catalysed by 3-oxoacyl-[acyl-carrier-protein] synthase II: OXSM (104312384).
  Glutaryl-[acp] methyl ester => 3-Ketopimeloyl-[acp] methyl ester. Glutaryl-[acp] methyl ester + Malonyl-[acyl-carrier protein] <=> 3-Ketopimeloyl-[acp] methyl ester + CO2 + Acyl-carrier protein (R10119, EC 2.3.1.179). Catalysed by 3-oxoacyl-[acyl-carrier-protein] synthase II: OXSM.
  Biotin => Biotinyl-5'-AMP. ATP + Biotin <=> Diphosphate + Biotinyl-5'-AMP (R01074, EC 6.3.4.10, 6.3.4.11, 6.3.4.15, 6.3.4.9). Catalysed by biotin---protein ligase: 104312696.
  Biotinyl-5'-AMP => Holo-[carboxylase]. Biotinyl-5'-AMP + Apo-[carboxylase] <=> AMP + Holo-[carboxylase] (R05145, EC 6.3.4.10, 6.3.4.11, 6.3.4.15, 6.3.4.9). Catalysed by biotin---protein ligase: 104312696.
  Biocytin => L-Lysine + Biotin. Biocytin + H2O <=> Biotin + L-Lysine (R01077, EC 3.5.1.12). Catalysed by biotinidase: BTD (104323793).
